Arginine biosynthesis in Hydrocarboniclastica marina soil36-7

Genome GCF_004851605.1 (Gammaproteobacteria); 12 of 12 orthologous groups present.

- ArgA, N-acetylglutamate synthase (COG1246; EC 2.3.1.1): soil367_RS15735 (WP_246065363.1, 438 aa)
- ArgJ, Glutamate N-acetyltransferase (ornithine transacetylase) (COG1364; EC 2.3.1.1;EC 2.3.1.35): soil367_RS03930 (WP_136547092.1, 405 aa)
- ArgB, N-acetylglutamate kinase (COG0548; EC 2.7.2.8): soil367_RS15735 (WP_246065363.1, 438 aa), soil367_RS15755 (WP_136549998.1, 297 aa)
- ArgC, N-acetyl-gamma-glutamylphosphate reductase (COG0002; EC 1.2.1.38): soil367_RS02630 (WP_136546640.1, 343 aa)
- ArgD, Acetylornithine aminotransferase (COG0160; EC 2.6.1.11): soil367_RS00495 (WP_136545877.1, 423 aa), soil367_RS01595 (WP_136546274.1, 428 aa)
- ArgD, Acetylornithine aminotransferase (COG4992; EC 2.6.1.11;EC 2.6.1.17): soil367_RS04575 (WP_136547349.1, 380 aa), soil367_RS13425 (WP_136549577.1, 409 aa)
- ArgE, Acetylornithine deacetylase (COG0624; EC 3.5.1.16): soil367_RS09275 (WP_136548840.1, 429 aa), soil367_RS11065 (WP_136549169.1, 382 aa), soil367_RS15740 (WP_136549995.1, 397 aa)
- CarA, Carbamoylphosphate synthase small subunit (COG0505; EC 6.3.5.5): soil367_RS13600 (WP_136549608.1, 377 aa)
- CarB, Carbamoylphosphate synthase large subunit (COG0458; EC 6.3.5.5): soil367_RS08675 (WP_136548722.1, 432 aa), soil367_RS13595 (WP_136549607.1, 1074 aa)
- ArgF, Ornithine carbamoyltransferase (COG0078; EC 2.1.3.3): soil367_RS04570 (WP_136547347.1, 303 aa), soil367_RS14870 (WP_136549837.1, 333 aa)
- ArgG, Argininosuccinate synthase (COG0137; EC 6.3.4.5): soil367_RS05940 (WP_136547864.1, 407 aa)
- ArgH, Argininosuccinate lyase (COG0165; EC 4.3.2.1): soil367_RS16185 (WP_136550075.1, 473 aa)
